Organism: Brochothrix thermosphacta BI, genome GCF_002381265.1 (Bacilli); 9 of 10 orthologous groups of one pathway present.

- PyrB, Asparta (COG0540; Hte carbamoyltransferase, catalytic subunit): CNY62_RS11640 (WP_029092451.1, 297 aa)
- AllB, Dihydroorotase (COG0044; EC 3.5.2.3): CNY62_RS11645 (WP_029092450.1, 428 aa)
- PyrD, Dihydroorotate dehydrogenase (COG0167; EC 1.3.5.2): CNY62_RS11665 (WP_029092446.1, 308 aa)
- PyrE, Orotate phosphoribosyltransferase (COG0461; EC 2.4.2.10): CNY62_RS11675 (WP_029092444.1, 209 aa)
- PyrF, Orotidine-5'-phosphate decarboxylase (COG0284; EC 4.1.1.23): CNY62_RS11670 (WP_069125640.1, 238 aa)
- Adk, Adenylate kinase (COG0563; EC 2.7.4.3): CNY62_RS06575 (WP_029091520.1, 214 aa)
- PyrH, Uridylate kinase (COG0528; EC 2.7.4.22): CNY62_RS12645 (WP_029091786.1, 241 aa)
- Ndk, Nucleoside diphosphate kinase (COG0105; EC 2.7.4.6): CNY62_RS09840 (WP_069126418.1, 137 aa)
- PyrG, CTP synthase (UTP-ammonia lyase) (COG0504; EC 6.3.4.2): CNY62_RS06825 (WP_069125925.1, 533 aa)
Not found in this genome: PyrC (COG0418)

Pathway or system: Pyrimidine biosynthesis.
